Exchange and demand reactions in unclassified Ruminococcaceae (metagenomic species pangenome msp_0914)
Subsystem of Gut microbiome atlas model msp_0914, a genome-scale metabolic model of unclassified Ruminococcaceae (metagenomic species pangenome msp_0914). It holds 130 reactions.

Boundary reactions, boundary, both ways: Cl-; Cu2+; Mg; Ca2+; H2O; H2; Fe2+; fe3; L-Alanine; L-Arginine; L-Asparagine; L-Aspartate; L-Cysteine; L-Glutamate; L-Glutamine; L-Histidine; L-Isoleucine; L-Leucine; L-Lysine; L-Methionine; L-Phenylalanine; L-Threonine; L-Tryptophan; L-Tyrosine; L-Valine; Glycine; L-Proline; Mn2+; Co2+; Folate; H+; Zn2+; L-Serine.
Boundary reactions, boundary, closed by default: Sulfate; O2; H2S; Amylotriose; BIOT; Cytidine; Cytosine; D-Alanine; Deoxyguanosine; Deoxyinosine; Deoxyuridine; Glycerol; GSH; Guanine; Homocysteine; L-Inositol; Ornithine; PPi; XAN; 5'-Deoxyadenosine; Citrate; Cys-Gly; Glycolaldehyde; Maltohexaose; N-Acetyl-D-glucosamine; PM; Putrescine; Salicin; Sorbitol; Spermidine; Taurine; Thiamin; TRHL; Ursin; Oxidized glutathione; Adenine; Nicotinamide; D-Glutamate; N-Acetyl-D-mannosamine; Siroheme; Menaquinone 7; 2-Demethylmenaquinone 8; Menaquinone 8; Ubiquinone-8; Neu5Ac; Nicotinamide ribonucleotide; 1,2-Diacyl-sn-glycerol dioctadecanoyl; L-Fucose; Arabinan; Amylose; Melitose; H2O2; Sulfite.
Boundary reactions, boundary, leaves the system: NH3; Biomass; Ethanol; Formate; L-Lactate; Propionate; CO2; Acetate; Succinate; Acetaldehyde; Choline; Acetoacetate; Formaldehyde; Fumarate; Isovaleric acid.
Boundary reactions, boundary, enters the system: Nitrite; Phosphate; D-Glucose; Adenosine; AMP; Deoxyadenosine; Deoxycytidine; D-Ribose; Heme; HYXN; Inosine; LACT; L-Arabinose; Maltose; Niacin; Pyridoxal; Riboflavin; Sucrose; Thymidine; Thyminose; Uracil; Uridine; D-Arabinose; PAN; D-Fructose; D-Mannose; beta D-Galactose; Starch; Melibiose.